A KEGG organism pathway
Organism: Shigella dysenteriae 1617 (serotype 1) (Prokaryotes > Bacteria > Enterobacteria > Shigella)
Derived from the reference map by orthology, which does not show that the pathway is active here.

Reaction sequence 1
1) 3-Phospho-D-glycerate => 3-Phosphonooxypyruvate. 3-Phospho-D-glycerate + NAD+ <=> 3-Phosphonooxypyruvate + NADH + H+ (R01513, EC 1.1.1.95). Catalysed by D-3-phosphoglycerate dehydrogenase / 2-oxoglutarate reductase: Asd1617_04234.
2) 3-Phosphonooxypyruvate => O-Phospho-L-serine. O-Phospho-L-serine + 2-Oxoglutarate <=> 3-Phosphonooxypyruvate + L-Glutamate (R04173, EC 2.6.1.52). Catalysed by phosphoserine aminotransferase: Asd1617_03171.
3) O-Phospho-L-serine => L-Serine. O-Phospho-L-serine + H2O <=> L-Serine + Orthophosphate (R00582, EC 3.1.3.3). Catalysed by phosphoserine phosphatase: Asd1617_06128.

Reaction sequence 2 (genes listed for only part of it)
1) Formaldehyde => Glycerone. Reaction R01440. No gene is listed for this step.
2) Glycerone => Glycerone phosphate. Reaction R01011. No gene is listed for this step.
3) Glycerone phosphate <=> D-Fructose 1,6-bisphosphate. D-Fructose 1,6-bisphosphate <=> Glycerone phosphate + D-Glyceraldehyde 3-phosphate (R01068, EC 4.1.2.13). Catalysed by fructose-bisphosphate aldolase, class II: Asd1617_04209, Asd1617_04210, Asd1617_05394; fructose-bisphosphate aldolase, class I: Asd1617_03070.
4) D-Fructose 1,6-bisphosphate => D-Fructose 6-phosphate. D-Fructose 1,6-bisphosphate + H2O <=> D-Fructose 6-phosphate + Orthophosphate (R00762, EC 3.1.3.11). Catalysed by fructose-1,6-bisphosphatase II: Asd1617_05018, Asd1617_04199; fructose-1,6-bisphosphatase I: Asd1617_05582.

Further reactions
- Glycine => L-Serine. 5,10-Methylenetetrahydrofolate + Glycine + H2O <=> Tetrahydrofolate + L-Serine (R00945, EC 2.1.2.1). Catalysed by glycine hydroxymethyltransferase: Asd1617_03694.
- 2-Phospho-D-glycerate <=> Phosphoenolpyruvate. 2-Phospho-D-glycerate <=> Phosphoenolpyruvate + H2O (R00658, EC 4.2.1.11). Catalysed by enolase 1/2/3: Asd1617_04016.
- Phosphoenolpyruvate => Oxaloacetate. Orthophosphate + Oxaloacetate <=> H2O + Phosphoenolpyruvate + CO2 (R00345, EC 4.1.1.31). Catalysed by phosphoenolpyruvate carboxylase: Asd1617_04984.
- Oxaloacetate => (S)-Malate. (S)-Malate + NAD+ <=> Oxaloacetate + NADH + H+ (R00342, EC 1.1.1.37). Catalysed by malate dehydrogenase: Asd1617_04530.
- Acetate <=> Acetyl phosphate. ATP + Acetate <=> ADP + Acetyl phosphate (R00315, EC 2.7.2.1). Catalysed by acetate kinase: Asd1617_03359.
- Acetyl phosphate <=> Acetyl-CoA. Acetyl-CoA + Orthophosphate <=> CoA + Acetyl phosphate (R00230, EC 2.3.1.8). Catalysed by phosphate acetyltransferase: Asd1617_03360.
- (2R)-3-Sulfolactate => 3-Sulfopyruvate. (2R)-3-Sulfolactate + NAD+ <=> 3-Sulfopyruvate + NADH + H+ (R07136, EC 1.1.1.37). Catalysed by malate dehydrogenase: Asd1617_04530.
- D-Fructose 6-phosphate => D-Fructose 1,6-bisphosphate. ATP + D-Fructose 6-phosphate <=> ADP + D-Fructose 1,6-bisphosphate (R00756, EC 2.7.1.11). Catalysed by 6-phosphofructokinase 1: Asd1617_05033; 6-phosphofructokinase 2: Asd1617_02440.
- L-Serine => 5,10-Methylenetetrahydromethanopterin. L-Serine + 5,6,7,8-Tetrahydromethanopterin <=> 5,10-Methylenetetrahydromethanopterin + Glycine + H2O (R09099, EC 2.1.2.1). Catalysed by glycine hydroxymethyltransferase: Asd1617_03694.
- 2-Phospho-D-glycerate <=> 3-Phospho-D-glycerate (R01518, EC 5.4.2.11, 5.4.2.12). Catalysed by 2,3-bisphosphoglycerate-dependent phosphoglycerate mutase: Asd1617_00882; 2,3-bisphosphoglycerate-independent phosphoglycerate mutase: Asd1617_05295; 2,3-bisphosphoglycerate-dependent phosphoglycerate mutase: Asd1617_06135.
- Formate => CO2. Formate + NAD+ <=> H+ + CO2 + NADH (R00519, EC 1.17.1.9). Catalysed by formate dehydrogenase major subunit: Asd1617_05056, Asd1617_05057; formate dehydrogenase iron-sulfur subunit: Asd1617_05058; formate dehydrogenase subunit gamma: Asd1617_05059.
- Pyruvate => Phosphoenolpyruvate. ATP + Pyruvate + H2O <=> AMP + Phosphoenolpyruvate + Orthophosphate (R00199, EC 2.7.9.2). Catalysed by pyruvate, water dikinase: Asd1617_02411, Asd1617_02410.
- S-Formylglutathione => Formate. S-Formylglutathione + H2O <=> Formate + Glutathione (R00527, EC 3.1.2.12). Catalysed by S-formylglutathione hydrolase: Asd1617_02844.
- Trimethylamine N-oxide => Trimethylamine. Trimethylamine + 2 Ferricytochrome c + H2O <=> Trimethylamine N-oxide + 2 Ferrocytochrome c + 2 H+ (R02560, EC 1.7.2.3). Catalysed by trimethylamine-N-oxide reductase (cytochrome c): Asd1617_01223; trimethylamine-N-oxide reductase (cytochrome c): Asd1617_01513.

Other genes on the map
- Asd1617_01221: Cytochrome c-type protein torC [K03532]
- Asd1617_01227: Chaperone protein torD [K03533]

This pathway is Methane metabolism - Shigella dysenteriae 1617 (serotype 1).
KEGG pathway sdz00680
Class: Metabolism > Energy metabolism

Methane is metabolized principally by methanotrophs and methanogens in the global carbon cycle. Methanotrophs consume methane as the only source of carbon, while methanogens produce methane as a metabolic byproduct. Methylotrophs, which are microorganisms that can obtain energy for growth by oxidizing one-carbon compounds, such as methanol and methane, are situated between methanotrophs and methanogens. Methanogens can obtain energy for growth by converting a limited number of substrates to methane under anaerobic conditions. Three types of methanogenic pathways are known: CO2 to methane, methanol to methane, and acetate to methane. Methanogens use 2-mercaptoethanesulfonate (CoM; coenzyme M) as the terminal methyl carrier in methanogenesis and have four enzymes for CoM biosynthesis. Coenzyme B-Coenzyme M heterodisulfide reductase (Hdr), requiring for the final reaction steps of methanogenic pathway, is divided into two types: cytoplasmic HdrABC in most methanogens and membrane-bound HdrED in Methanosarcina species. In methanotrophs and methyltrophs methane is oxidized to form formaldehyde, which is at the diverging point for further oxidation to CO2 for energy source and assimilation for biosynthesis. There are three pathways that convert formaldehyde to C2 or C3 compounds: serine pathway, ribulose monophosphate pathway, and xylulose monophosphate pathway. The first two pathways are found in prokaryotes and the third is found in yeast. As a special case of methylotrophs, various amines can be used as carbon sources in trimethylamine metabolism.

Modules complete in this genome
- Serine biosynthesis, glycerate-3P => serine (M00020)
